Aromatic amino acid biosynthesis in Actinotalea JY-7876

Genome GCF_014042015.1 (Actinomycetota); 16 of 23 orthologous groups present.

- AroG2, 3-deoxy-D-arabino-heptulosonate 7-phosphate (DAHP) synthase (COG3200; EC 2.5.1.54): H2O74_RS09290 (WP_182111328.1, 450 aa)
- AroB, 3-dehydroquinate synthetase (COG0337; EC 4.2.3.4): H2O74_RS08410 (WP_255491515.1, 380 aa)
- AroQ, 3-dehydroquinate dehydratase (COG0757; EC 4.2.1.10): H2O74_RS08405 (WP_182111182.1, 146 aa)
- AroE, Shikimate 5-dehydrogenase (COG0169; EC 1.1.1.25): H2O74_RS08485 (WP_182111193.1, 283 aa)
- AroK, Shikimate kinase (COG0703; EC 2.7.1.71): H2O74_RS08415 (WP_182111183.1, 181 aa)
- AroA, 5-enolpyruvylshikimate-3-phosphate synthase (COG0128; EC 2.5.1.19): H2O74_RS11480 (WP_182111707.1, 450 aa)
- AroC, Chorismate synthase (COG0082; EC 4.2.3.5): H2O74_RS08420 (WP_182111184.1, 406 aa)
- AroH, Chorismate mutase AroH (COG4401; EC 5.4.99.5): H2O74_RS07650 (WP_182113831.1, 120 aa)
- PheA2, Prephenate dehydratase (COG0077; EC 4.2.1.51): H2O74_RS01140 (WP_182112747.1, 322 aa)
- TyrA, Prephenate dehydrogenase (COG0287; EC 1.3.1.12): H2O74_RS07655 (WP_182113832.1, 369 aa)
- TrpE, Anthranilate/para-aminobenzoate synthases component I (COG0147): H2O74_RS07280 (WP_182113768.1, 522 aa), H2O74_RS08720 (WP_255491523.1, 372 aa)
- PabA, Anthranilate/para-aminobenzoate synthase component II (glutamine amidotransferase) (COG0512): H2O74_RS00115 (WP_182112570.1, 216 aa)
- TrpD, Anthranilate phosphoribosyltransferase glycosyltransferase domain (COG0547; EC 2.4.2.18): H2O74_RS09335 (WP_182111336.1, 361 aa)
- TrpC, Indole-3-glycerol phosphate synthase (COG0134; EC 4.1.1.48): H2O74_RS07305 (WP_182113773.1, 268 aa)
- TrpA, Tryptophan synthase alpha chain (COG0159; EC 4.2.1.20): H2O74_RS07315 (WP_182113774.1, 289 aa)
- TrpB, Tryptophan synthase beta chain (COG0133; EC 4.2.1.20): H2O74_RS07310 (WP_182114138.1, 405 aa)
Not found in this genome: AroGA (COG2876), AroG1 (COG0722), AroD (COG0710), AroK2 (COG1685), PheA (COG1605), TrpF (COG0135), TrpB2 (COG1350)
